MapMan bin: DNA damage response > homologous recombination repair (HR) > DNA resection MRE11-RAD50-NBS1 (MRN) complex > component RAD50
Species: Cardamine hirsuta
Database: MapMan bin assignment (PLAZA 5.0)
Identifier: 14.3.3.2
Parent bin: DNA damage response > homologous recombination repair (HR) > DNA resection MRE11-RAD50-NBS1 (MRN) complex

Genes assigned to this bin (1):
- CARHR125720
